Methionine biosynthesis in Tetrasphaera HKS02

Genome GCF_009707485.1 (Actinomycetota); 6 of 10 orthologous groups present.

- ThrA, Homoserine dehydrogenase (COG0460; EC 1.1.1.3): GKE56_RS08590 (WP_230208844.1, 451 aa)
- MetC, Cystathionine gamma-synthase (COG0626; EC 2.5.1.48): GKE56_RS02935 (WP_154683281.1, 398 aa), GKE56_RS08180 (WP_154684123.1, 357 aa)
- MET2, Homoserine O-acetyltransferase (COG2021; EC 2.3.1.31): GKE56_RS06880 (WP_154683906.1, 378 aa)
- MetH1, Methionine synthase I (cobalamin-dependent), methyltransferase domain (COG0646; EC 2.1.1.13): GKE56_RS04610 (WP_304650416.1, 1240 aa)
- MetH2, Methionine synthase I, cobalamin-binding domain (COG1410; EC 2.1.1.13): GKE56_RS04610 (WP_304650416.1, 1240 aa)
- MetK, S-adenosylmethionine synthetase (COG0192; EC 2.5.1.6): GKE56_RS03505 (WP_154683373.1, 406 aa)
Not found in this genome: MetA (COG1897), MET17 (COG2873), MetE (COG0620), MetK2 (COG1812)
